Sulfur relay system - Flavobacterium anhuiense
KEGG pathway fjg04122
Organism: Flavobacterium anhuiense (Prokaryotes > Bacteria > Bacteroidota > Flavobacterium)
Genes are placed on KEGG's reference pathway by orthology. The organism may not use every step.
Class: Genetic Information Processing > Folding, sorting and degradation

Ubiquitin and ubiquitin-like proteins (Ubls) are signalling messengers that control many cellular functions, such as cell proliferation, apoptosis, and DNA repair. It is suggested that Ub-protein modification evolved from prokaryotic sulfurtransfer systems. Molybdenum cofactor (Moco) and thiamin are sulfur-containing cofactors whose biosynthesis includes a key sulfur transfer step that uses unique sulfur carrier proteins, MoaD and ThiS. Ubiquitin, MoaD, and ThiS are all structurally related proteins whose C-termini are activated through adenylation by homologous E1-like enzymes. s2T biosynthesis may share similar chemistry with Moco and thiamin synthesis. In Saccharomyces cerevisiae, Urm1 and Uba4 function as part of a ubl protein conjugation system, though they have sequence homology to bacterial sulfur-transfer enzymes and the ability to function in sulfur transfer.

Interactions and regulation (reference wiring, genes placed by orthology)
- iscS_1/iscS_2 activates sseA.
- BB050_02949 [moaD] binds moeZ_1/moeZ_4.
- BB050_02949 [moaD] activates moaE.
- iscS_1/iscS_2 activates moeZ_1/moeZ_4.

Genes
- iscS_1 (BB050_00144): Cysteine desulfurase [K04487; EC 2.8.1.7]
- iscS_2 (BB050_03264): Cysteine desulfurase [K04487; EC 2.8.1.7]
- sseA (BB050_00026): 3-mercaptopyruvate sulfurtransferase [K01011; EC 2.8.1.1, 2.8.1.2]
- mnmA (BB050_00246): tRNA-specific 2-thiouridylase MnmA [K00566; EC 2.8.1.13]
- moaE (BB050_02951): Molybdopterin synthase catalytic subunit [K03635; EC 2.8.1.12]
- moaA (BB050_02953): Cyclic pyranopterin monophosphate synthase [K03639; EC 4.1.99.22]
- BB050_02949: ThiS family protein [K03636]
- moeZ_1 (BB050_01016): putative adenylyltransferase/sulfurtransferase MoeZ [K21029; EC 2.7.7.80]
- moeZ_4 (BB050_02950): putative adenylyltransferase/sulfurtransferase MoeZ [K21147; EC 2.7.7.80, 2.7.7.-, 2.8.1.11, 2.8.1.-]
- thiS (BB050_01009): Sulfur carrier protein ThiS [K03154]
